2770504.3 (emmamglass/ProbioticsAndWomensHealth): One carbon pool by folate
Organism: Gulosibacter hominis
8 reactions and 10 genes.
The model file names no subsystems; reactions are grouped by the subsystem or pathway that their identifiers have in BiGG, VMH, KEGG or MetaCyc, so a group may be only a fragment of its pathway.
Identifiers like acij:JS278_00224 are KEGG genes, often of other species, which seem to stand in for this genome's matching genes.

1. RXN-6321 (rxn24149_c), EC 2.1.2.10
   5-Formyltetrahydrofolate + H+ → 5-10-Methenyltetrahydrofolate + H2O  (cytosol)
   Genes: acij:JS278_00224 or naj:B1756_10535

2. Methenyltetrahydrofolate Cyclohydrolase (rxn35246_c), EC 3.5.4.9
   H+ + 10-Formyltetrahydrofolate ⇌ H2O + 5-10-Methenyltetrahydrofolate  (cytosol)
   Genes: bri:FDF13_00240

3. Methylenetetrahydrofolate Dehydrogenase (Nadp+) (rxn32777_c), EC 1.5.1.5
   NADPH + 5-10-Methenyltetrahydrofolate ⇌ NADP + 5-10-Methylenetetrahydrofolate  (cytosol)
   Genes: bri:FDF13_00240

4. 5-Methyltetrahydrofolate:Nad+ Oxidoreductase (rxn35346_c), EC 1.5.1.20
   NADH + H+ + 5-10-Methylenetetrahydrofolate ⇌ NAD + 5-Methyltetrahydrofolate  (cytosol)
   Genes: cart:PA27867_1156

5. 5,10-methylenetetrahydrofolate reductase (FADH)-(NADP) (rxn31870_c), EC 1.5.1.20
   NADPH + H+ + 5-10-Methylenetetrahydrofolate ⇌ NADP + 5-Methyltetrahydrofolate  (cytosol)
   Genes: cart:PA27867_1156

6. N2-Formyl-N1-(5-phospho-D-ribosyl)glycinamide formyltransferase (rxn35343_c), EC 2.1.2.2
   2 H+ + Tetrahydrofolate + N-Formyl-GAR ⇌ H2O + 5-10-Methenyltetrahydrofolate + GAR  (cytosol)
   Genes: cmi:CMM_2545

7. 5-Formyltetrahydrofolate Cyclo-Ligase (rxn32228_c), EC 6.3.3.2
   ATP + 5-Formyltetrahydrofolate → ADP + Phosphate + 5-10-Methenyltetrahydrofolate  (cytosol)
   Genes: lcn:C270_04450 or salc:C2138_10285

8. 10-Formyltetrahydrofolate:L-methionyl-tRNA N-formyltransferase (rxn30128_c), EC 2.1.2.9
   L-Methionyl-tRNA + 10-Formyltetrahydrofolate ⇌ N-Formylmethionyl-tRNA + H+ + Tetrahydrofolate  (cytosol)
   Genes: thep:DYI95_004580 or tmr:Tmar_0918 or rtn:A6122_1203

Genes: acij:JS278_00224, naj:B1756_10535, lcn:C270_04450, salc:C2138_10285, thep:DYI95_004580, tmr:Tmar_0918, rtn:A6122_1203, cart:PA27867_1156, bri:FDF13_00240, cmi:CMM_2545